A KEGG organism pathway
Organism: Semicossyphus pulcher (California sheephead) (Eukaryotes > Animals > Fishes > other Teleostei)
Projected from a reference pathway through KEGG orthologs, so not all of it need apply to this organism.

Reactions:
  3-Methyl-2-oxobutanoic acid => L-Valine. L-Valine + 2-Oxoglutarate <=> 3-Methyl-2-oxobutanoic acid + L-Glutamate (R01214, EC 2.6.1.42). Catalysed by branched-chain amino acid aminotransferase: bcat1 (138599501), bcat2 (138604226).
  (S)-3-Methyl-2-oxopentanoic acid => L-Isoleucine. L-Isoleucine + 2-Oxoglutarate <=> (S)-3-Methyl-2-oxopentanoic acid + L-Glutamate (R02199, EC 2.6.1.42). Catalysed by branched-chain amino acid aminotransferase: bcat1, bcat2.
  L-Threonine => 2-Oxobutanoate. L-Threonine <=> 2-Oxobutanoate + Ammonia (R00996, EC 4.3.1.19). Catalysed by threonine dehydratase: 138589059; L-serine/L-threonine ammonia-lyase: sdsl (138591399), 138610299.
  L-Leucine <=> 4-Methyl-2-oxopentanoate. L-Leucine + 2-Oxoglutarate <=> 4-Methyl-2-oxopentanoate + L-Glutamate (R01090, EC 2.6.1.42). Catalysed by branched-chain amino acid aminotransferase: bcat1, bcat2.

This pathway is Valine, leucine and isoleucine biosynthesis - Semicossyphus pulcher (California sheephead).
KEGG pathway spul00290
Class: Metabolism > Amino acid metabolism
